Galactose metabolism - Burkholderia savannae
KEGG pathway bsav00052
Organism: Burkholderia savannae (Prokaryotes > Bacteria > Betaproteobacteria > Burkholderia)
The steps and any description are KEGG's general ones. This genome's genes are matched to them by orthology.
Class: Metabolism > Carbohydrate metabolism

## Galactonate degradation, De Ley-Doudoroff pathway, galactonate => glycerate-3P (module M00552, complete in this genome)
1. D-Galactonate => 2-Dehydro-3-deoxy-D-galactonate. D-Galactonate <=> 2-Dehydro-3-deoxy-D-galactonate + H2O (R03033, EC 4.2.1.6). Catalysed by galactonate dehydratase: WS86_15515.
2. 2-Dehydro-3-deoxy-D-galactonate => 2-Dehydro-3-deoxy-6-phospho-D-galactonate. ATP + 2-Dehydro-3-deoxy-D-galactonate <=> ADP + 2-Dehydro-3-deoxy-6-phospho-D-galactonate (R03387, EC 2.7.1.58). Catalysed by 2-dehydro-3-deoxygalactonokinase: WS86_03375.
3. 2-Dehydro-3-deoxy-6-phospho-D-galactonate => D-Glyceraldehyde 3-phosphate. 2-Dehydro-3-deoxy-6-phospho-D-galactonate <=> Pyruvate + D-Glyceraldehyde 3-phosphate (R01064, EC 4.1.2.21). Catalysed by 2-dehydro-3-deoxyphosphogalactonate aldolase: WS86_03380.
4. D-Glyceraldehyde 3-phosphate => 3-Phospho-D-glyceroyl phosphate. D-Glyceraldehyde 3-phosphate + Orthophosphate + NAD+ <=> 3-Phospho-D-glyceroyl phosphate + NADH + H+ (R01061, EC 1.2.1.12). Catalysed by glyceraldehyde 3-phosphate dehydrogenase (phosphorylating): gapA (WS86_03475).
5. 3-Phospho-D-glyceroyl phosphate => 3-Phospho-D-glycerate. ATP + 3-Phospho-D-glycerate <=> ADP + 3-Phospho-D-glyceroyl phosphate (R01512, EC 2.7.2.3). Catalysed by phosphoglycerate kinase: WS86_14995.

## Galactose degradation, Leloir pathway, galactose => alpha-D-glucose-1P (module M00632, partly present)
1. D-Galactose <=> alpha-D-Galactose (R10619, EC 5.1.3.3). Catalysed by aldose 1-epimerase: WS86_03410.
2. alpha-D-Galactose => alpha-D-Galactose 1-phosphate. Reaction R01092. No gene is listed for this step.
3. alpha-D-Galactose 1-phosphate + UDP-glucose <=> UDP-alpha-D-galactose + D-Glucose 1-phosphate. Reaction R00955. No gene is listed for this step.
4. UDP-alpha-D-galactose <=> UDP-glucose. UDP-glucose <=> UDP-alpha-D-galactose (R00291, EC 5.1.3.2). Catalysed by UDP-glucose 4-epimerase: WS86_04915.

## Further reactions
* D-Tagatose 6-phosphate <=> D-Tagatose 1,6-bisphosphate. D-Tagatose 6-phosphate + ATP <=> D-Tagatose 1,6-bisphosphate + ADP (R03236, EC 2.7.1.11). Catalysed by 6-phosphofructokinase 2: WS86_28980.
* D-Tagatose 1,6-bisphosphate <=> Glycerone phosphate + D-Glyceraldehyde 3-phosphate (R01069, EC 4.1.2.40). Catalysed by D-tagatose-1,6-bisphosphate aldolase subunit GatZ/KbaZ: WS86_14835.
* D-Tagatose 6-phosphate <=> D-Tagatose 1,6-bisphosphate. CTP + D-Tagatose 6-phosphate <=> CDP + D-Tagatose 1,6-bisphosphate (R03237, EC 2.7.1.11). Catalysed by 6-phosphofructokinase 2: WS86_28980.
* D-Tagatose 6-phosphate <=> D-Tagatose 1,6-bisphosphate. UTP + D-Tagatose 6-phosphate <=> UDP + D-Tagatose 1,6-bisphosphate (R03238, EC 2.7.1.11). Catalysed by 6-phosphofructokinase 2: WS86_28980.
* D-Tagatose 6-phosphate <=> D-Tagatose 1,6-bisphosphate. ITP + D-Tagatose 6-phosphate <=> IDP + D-Tagatose 1,6-bisphosphate (R03239, EC 2.7.1.11). Catalysed by 6-phosphofructokinase 2: WS86_28980.
* alpha-D-Glucose <=> alpha-D-Glucose 6-phosphate. ATP + alpha-D-Glucose <=> ADP + alpha-D-Glucose 6-phosphate (R01786, EC 2.7.1.2). Catalysed by glucokinase: WS86_05215.
* D-Glucose 1-phosphate <=> UDP-glucose. UTP + D-Glucose 1-phosphate <=> Diphosphate + UDP-glucose (R00289, EC 2.7.7.9). Catalysed by UTP--glucose-1-phosphate uridylyltransferase: WS86_10875, WS86_27310, WS86_04380.
* D-Glucose 1-phosphate <=> alpha-D-Glucose 6-phosphate (R00959, EC 5.4.2.2). Catalysed by phosphomannomutase / phosphoglucomutase: WS86_04935.

## Modules complete in this genome
* Galactonate degradation, De Ley-Doudoroff pathway, galactonate => glycerate-3P (M00552)
